Organism: Puccinia graminis f. sp. tritici. Proteins placed by automatic annotation (unreviewed entries).

Sub-pathway: acetoacetate from (S)-3-hydroxy-3-methylglutaryl-CoA
Step 1 of 1: hydroxymethylglutaryl-CoA lyase (EC 4.1.3.4). Genes: PGT21_035574 (A0A5B0N8F0), PGT21_037288 (A0A5B0R407)
  (3S)-3-hydroxy-3-methylglutaryl-CoA = acetoacetate + acetyl-CoA [RHEA:24404]

Pathway: (S)-3-hydroxy-3-methylglutaryl-CoA degradation (metabolic intermediate metabolism) in Puccinia graminis f. sp. tritici.
